Carbon fixation pathways in prokaryotes - Paracoccus ferrooxidans
KEGG pathway pfeo00720
Organism: Paracoccus ferrooxidans (Prokaryotes > Bacteria > Alphaproteobacteria > Paracoccus)
Genes are placed on KEGG's reference pathway by orthology. The organism may not use every step.
Class: Metabolism > Energy metabolism

[Phosphate acetyltransferase-acetate kinase pathway, acetyl-CoA => acetate (module M00579, complete in this genome)]
1) Acetyl-CoA <=> Acetyl phosphate. Acetyl-CoA + Orthophosphate <=> CoA + Acetyl phosphate (R00230, EC 2.3.1.8). Catalysed by phosphate acetyltransferase: E3U26_04490, E3U26_18105, E3U26_22380.
2) Acetyl phosphate <=> Acetate. ATP + Acetate <=> ADP + Acetyl phosphate (R00315, EC 2.7.2.1). Catalysed by acetate kinase: E3U26_22375.

[Reductive citrate cycle (Arnon-Buchanan cycle) (module M00173, partly present)]
1) Acetyl-CoA => Pyruvate. Reaction R01196 or R10866. No gene is listed for this step.
2) Pyruvate => Phosphoenolpyruvate. ATP + Pyruvate + Orthophosphate <=> AMP + Phosphoenolpyruvate + Diphosphate (R00206, EC 2.7.9.1). Catalysed by pyruvate, orthophosphate dikinase: E3U26_10335.
3) Phosphoenolpyruvate => Oxaloacetate. Reaction R00345. No gene is listed for this step.
  Alternative to steps 2-3: Pyruvate => Oxaloacetate. ATP + Pyruvate + HCO3- <=> ADP + Orthophosphate + Oxaloacetate (R00344, EC 6.4.1.1). Catalysed by pyruvate carboxylase: E3U26_21085, E3U26_22100.
4) Oxaloacetate => (S)-Malate. (S)-Malate + NAD+ <=> Oxaloacetate + NADH + H+ (R00342, EC 1.1.1.37). Catalysed by malate dehydrogenase: mdh (E3U26_10430).
5) (S)-Malate <=> Fumarate. (S)-Malate <=> Fumarate + H2O (R01082, EC 4.2.1.2). Catalysed by fumarate hydratase, class II: fumC (E3U26_19865).
6) Fumarate <=> Succinate. Quinone + Succinate <=> Hydroquinone + Fumarate (R02164, EC 1.3.5.1). Catalysed by succinate dehydrogenase flavoprotein subunit: E3U26_10470; succinate dehydrogenase iron-sulfur subunit: E3U26_10485, E3U26_14360; succinate dehydrogenase cytochrome b subunit: sdhC (E3U26_10460), sdhC (E3U26_14355); succinate dehydrogenase membrane anchor subunit: sdhD (E3U26_10465), sdhD (E3U26_14350); succinate dehydrogenase flavoprotein subunit: E3U26_14655; succinate dehydrogenase iron-sulfur subunit: E3U26_14640; succinate dehydrogenase subunit C: E3U26_14645; succinate dehydrogenase subunit D: sdhC (E3U26_14650).
7) Succinate => Succinyl-CoA. ATP + Succinate + CoA <=> ADP + Orthophosphate + Succinyl-CoA (R00405, EC 6.2.1.5). Catalysed by succinyl-CoA synthetase alpha subunit: sucD (E3U26_10415); succinyl-CoA synthetase beta subunit: sucC (E3U26_10425).
8) Succinyl-CoA => 2-Oxoglutarate. Reaction R01197. No gene is listed for this step.
9) 2-Oxoglutarate => Isocitrate. Isocitrate + NADP+ <=> 2-Oxoglutarate + CO2 + NADPH + H+ (R00267, EC 1.1.1.42). Catalysed by isocitrate dehydrogenase: E3U26_18360.
10) Isocitrate => cis-Aconitate. Isocitrate <=> cis-Aconitate + H2O (R01900, EC 4.2.1.3). Catalysed by aconitate hydratase: acnA (E3U26_19685).
11) cis-Aconitate => Citrate. Citrate <=> cis-Aconitate + H2O (R01325, EC 4.2.1.3). Catalysed by aconitate hydratase: acnA.
12) Citrate => (3S)-Citryl-CoA. Reaction R01322. No gene is listed for this step.
13) (3S)-Citryl-CoA => Oxaloacetate + Acetyl-CoA. Reaction R00354. No gene is listed for this step.

[Further reactions]
  Acetyl-CoA => Malonyl-CoA. ATP + Acetyl-CoA + HCO3- <=> ADP + Orthophosphate + Malonyl-CoA (R00742, EC 6.4.1.2). Catalysed by acetyl-CoA carboxylase, biotin carboxylase subunit: accC (E3U26_18780), accC (E3U26_21350); acetyl-CoA carboxylase carboxyl transferase subunit alpha: E3U26_06130; acetyl-CoA carboxylase carboxyl transferase subunit beta: E3U26_12240; acetyl-CoA carboxylase biotin carboxyl carrier protein: E3U26_18785, accB (E3U26_21345).
  (S)-Methylmalonyl-CoA => (R)-Methylmalonyl-CoA. (R)-Methylmalonyl-CoA <=> (S)-Methylmalonyl-CoA (R02765, EC 5.1.99.1). Catalysed by methylmalonyl-CoA/ethylmalonyl-CoA epimerase: mce (E3U26_11305).
  (R)-Methylmalonyl-CoA <=> Succinyl-CoA (R00833, EC 5.4.99.2). Catalysed by methylmalonyl-CoA mutase: scpA (E3U26_23820).
  L-Malyl-CoA <=> Acetyl-CoA + Glyoxylate (R00473, EC 4.1.3.24). Catalysed by malyl-CoA/(S)-citramalyl-CoA lyase: E3U26_05025.
  Propanoyl-CoA => L-erythro-3-Methylmalyl-CoA. Propanoyl-CoA + Glyoxylate <=> L-erythro-3-Methylmalyl-CoA (R00934, EC 4.1.3.24). Catalysed by malyl-CoA/(S)-citramalyl-CoA lyase: E3U26_05025.
  L-erythro-3-Methylmalyl-CoA => 2-Methylfumaryl-CoA. L-erythro-3-Methylmalyl-CoA <=> 2-Methylfumaryl-CoA + H2O (R05076, EC 4.2.1.148). Catalysed by 2-methylfumaryl-CoA hydratase: E3U26_10455.
  (3S)-Citramalyl-CoA <=> Acetyl-CoA + Pyruvate (R00237, EC 4.1.3.25). Catalysed by malyl-CoA/(S)-citramalyl-CoA lyase: E3U26_05025.
  Acetoacetyl-CoA => Acetyl-CoA. 2 Acetyl-CoA <=> CoA + Acetoacetyl-CoA (R00238, EC 2.3.1.9). Catalysed by acetyl-CoA C-acetyltransferase: E3U26_00715, E3U26_08965, E3U26_13220, E3U26_16775, E3U26_17625, E3U26_17815, E3U26_23735.
  Formate + Tetrahydrofolate => 10-Formyltetrahydrofolate. Tetrahydrofolate + Formate + ATP <=> ADP + Orthophosphate + 10-Formyltetrahydrofolate (R00943, EC 6.3.4.3). Catalysed by formate--tetrahydrofolate ligase: E3U26_03130.
  10-Formyltetrahydrofolate => 5,10-Methenyltetrahydrofolate. 5,10-Methenyltetrahydrofolate + H2O <=> 10-Formyltetrahydrofolate + H+ (R01655, EC 3.5.4.9). Catalysed by methylenetetrahydrofolate dehydrogenase (NADP+) / methenyltetrahydrofolate cyclohydrolase: folD (E3U26_01940), folD (E3U26_07515), folD (E3U26_09285), folD (E3U26_16180), folD (E3U26_18225).
  5,10-Methenyltetrahydrofolate => 5,10-Methylenetetrahydrofolate. 5,10-Methylenetetrahydrofolate + NADP+ <=> 5,10-Methenyltetrahydrofolate + NADPH (R01220, EC 1.5.1.5). Catalysed by methylenetetrahydrofolate dehydrogenase (NADP+) / methenyltetrahydrofolate cyclohydrolase: folD.
  5,10-Methylenetetrahydrofolate => 5-Methyltetrahydrofolate. 5-Methyltetrahydrofolate + NAD+ <=> 5,10-Methylenetetrahydrofolate + NADH + H+ (R07168, EC 1.5.1.54). Catalysed by methylenetetrahydrofolate reductase (NADH): metF (E3U26_06020).
  Fumarate <=> Succinate. Fumarate + Coenzyme M + Coenzyme B <=> Succinate + Coenzyme M 7-mercaptoheptanoylthreonine-phosphate heterodisulfide (R10660, EC 1.3.4.1). Catalysed by fumarate reductase (CoM/CoB) subunit A: E3U26_14950.
  Acetate => Acetyl-CoA. ATP + Acetate + CoA <=> AMP + Diphosphate + Acetyl-CoA (R00235, EC 6.2.1.1). Catalysed by acetyl-CoA synthetase: acs (E3U26_00255), E3U26_17615, acs (E3U26_22400).

[Modules complete in this genome]
  Phosphate acetyltransferase-acetate kinase pathway, acetyl-CoA => acetate (M00579)
